Pathway: DNA replication - Pantoea eucalypti
KEGG pathway pey03030
Organism: Pantoea eucalypti (Prokaryotes > Bacteria > Enterobacteria > Pantoea)
Projected from a reference pathway through KEGG orthologs, so not all of it need apply to this organism.
Class: Genetic Information Processing > Replication and repair

A complex network of interacting proteins and enzymes is required for DNA replication. Generally, DNA replication follows a multistep enzymatic pathway. At the DNA replication fork, a DNA helicase (DnaB or MCM complex) precedes the DNA synthetic machinery and unwinds the duplex parental DNA in cooperation with the SSB or RPA. On the leading strand, replication occurs continuously in a 5 to 3 direction, whereas on the lagging strand, DNA replication occurs discontinuously by synthesis and joining of short Okazaki fragments. In prokaryotes, the leading strand replication apparatus consists of a DNA polymerase (pol III core), a sliding clamp (beta), and a clamp loader (gamma delta complex). The DNA primase (DnaG) is needed to form RNA primers. Normally, during replication of the lagging-strand DNA template, an RNA primer is removed either by an RNase H or by the 5 to 3 exonuclease activity of DNA pol I, and the DNA ligase joins the Okazaki fragments. In eukaryotes, three DNA polymerases (alpha, delta, and epsilon) have been identified. DNA primase forms a permanent complex with DNA polymerase alpha. PCNA and RFC function as a clamp and a clamp loader. FEN 1 and RNase H1 remove the RNA from the Okazaki fragments and DNA ligase I joins the DNA.

Genes
  EE896_08230: DNA polymerase III subunit theta [K02345; EC 2.7.7.7]
  dnaQ (EE896_15375): DNA polymerase III subunit epsilon [K02342; EC 2.7.7.7]
  dnaE (EE896_15505): DNA polymerase III subunit alpha [K02337; EC 2.7.7.7]
  EE896_14535: DNA polymerase III subunit gamma/tau [K02343; EC 2.7.7.7]
  holB (EE896_12075): DNA polymerase III subunit delta' [K02341; EC 2.7.7.7]
  holA (EE896_14065): DNA polymerase III subunit delta [K02340; EC 2.7.7.7]
  EE896_16415: DNA polymerase III subunit psi [K02344; EC 2.7.7.7]
  EE896_16825: DNA polymerase III subunit chi [K02339; EC 2.7.7.7]
  dnaN (EE896_00010): DNA polymerase III subunit beta [K02338; EC 2.7.7.7]
  dnaB (EE896_17730): replicative DNA helicase [K02314; EC 5.6.2.3]
  dnaG (EE896_03145): DNA primase [K02316; EC 2.7.7.101]
  EE896_17690: single-stranded DNA-binding protein SSB1 [K03111]
  rnhA (EE896_15380): ribonuclease HI [K03469; EC 3.1.26.4]
  rnhB (EE896_15510): ribonuclease HII [K03470; EC 3.1.26.4]
  polA (EE896_00430): DNA polymerase I [K02335; EC 2.7.7.7]
  ligA (EE896_05475): NAD-dependent DNA ligase LigA [K01972; EC 6.5.1.2]
  ligB (EE896_00525): NAD-dependent DNA ligase LigB [K01972; EC 6.5.1.2]
